Pentose phosphate pathway in Pseudoalteromonas denitrificans DSM 6059

Class: Carbohydrate degradation. Proteins placed by automatic annotation (unreviewed entries).

Sub-pathway: D-ribose 5-phosphate from D-ribulose 5-phosphate (non-oxidative stage)
Step 1 of 1: ribose-5-phosphate isomerase (EC 5.3.1.6). Genes: rpiA (SAMN02745724_02473, A0A1I1LR76)
  aldehydo-D-ribose 5-phosphate = D-ribulose 5-phosphate [RHEA:14657]

Sub-pathway: D-glyceraldehyde 3-phosphate and beta-D-fructose 6-phosphate from D-ribose 5-phosphate and D-xylulose 5-phosphate (non-oxidative stage)
Step 2 of 3: transaldolase (EC 2.2.1.2). Genes: tal (SAMN02745724_01538, A0A1I1IML0)
  D-sedoheptulose 7-phosphate + D-glyceraldehyde 3-phosphate = D-erythrose 4-phosphate + beta-D-fructose 6-phosphate [RHEA:17053]

Sub-pathway: D-ribulose 5-phosphate from D-glucose 6-phosphate (oxidative stage)
Step 1 of 3: glucose-6-phosphate dehydrogenase (NADP(+)) (EC 1.1.1.49); glucose-6-phosphate dehydrogenase [NAD(P)(+)] (EC 1.1.1.363). Genes: zwf (SAMN02745724_03806, A0A1I1QA57)
  D-glucose 6-phosphate + NADP(+) = 6-phospho-D-glucono-1,5-lactone + NADPH + H(+) [RHEA:15841]
Step 2 of 3: 6-phosphogluconolactonase (EC 3.1.1.31). Genes: pgl (SAMN02745724_02188, A0A1I1KVY6)
  6-phospho-D-glucono-1,5-lactone + H2O = 6-phospho-D-gluconate + H(+) [RHEA:12556]
Step 3 of 3: phosphogluconate dehydrogenase (NADP(+)-dependent, decarboxylating) (EC 1.1.1.44). Genes: SAMN02745724_02550 (A0A1I1M0L3)
  6-phospho-D-gluconate + NADP(+) = D-ribulose 5-phosphate + CO2 + NADPH [RHEA:10116]
